Pathway: Homologous recombination - Oceanobacillus jeddahense
KEGG pathway ojd03440
Organism: Oceanobacillus jeddahense (Prokaryotes > Bacteria > Bacilli > Oceanobacillus)
Projected from a reference pathway through KEGG orthologs, so not all of it need apply to this organism.
Only part of this genome's gene assignments is listed here.
Class: Genetic Information Processing > Replication and repair

[Genes]
* pnp (NP439_15735): polyribonucleotide nucleotidyltransferase [K00962; EC 2.7.7.8]
* dnaB (NP439_24365): replicative DNA helicase [K02314; EC 5.6.2.3]
* dnaG (NP439_15010): DNA primase [K02316; EC 2.7.7.101]
* polA (NP439_11670): DNA polymerase I [K02335; EC 2.7.7.7]
* dnaE (NP439_16925): DNA polymerase III subunit alpha [K02337; EC 2.7.7.7]
* dnaN (NP439_00010): DNA polymerase III subunit beta [K02338; EC 2.7.7.7]
* holB (NP439_00240): DNA polymerase III subunit delta' [K02341; EC 2.7.7.7]
* NP439_10785: 3'-5' exonuclease [K02342; EC 2.7.7.7]
* dnaX (NP439_00180): DNA polymerase III subunit gamma\/tau [K02343; EC 2.7.7.7]
* ssb (NP439_24405): single-strand DNA-binding protein [K03111]
* NP439_09665: DNA topoisomerase [K03169; EC 5.6.2.1]
* NP439_19405: DNA topoisomerase III [K03169; EC 5.6.2.1]
* ruvB (NP439_12190): Holliday junction branch migration DNA helicase RuvB [K03551; EC 5.6.2.4]
* recA (NP439_15625): recombination protein RecA [K03553]
* NP439_12315: ATP-dependent RecD-like DNA helicase [K03581; EC 3.1.11.5]
* recO (NP439_15035): DNA repair protein RecO (recombination protein O) [K03584]
* recF (NP439_00020): DNA replication and repair protein RecF [K03629]
* recN (NP439_14625): DNA repair protein RecN (Recombination protein N) [K03631]
* NP439_12715: RecQ family ATP-dependent DNA helicase [K03654; EC 5.6.2.4]
* recQ (NP439_22055): DNA helicase RecQ [K03654; EC 5.6.2.4]
* recG (NP439_16145): ATP-dependent DNA helicase RecG [K03655; EC 5.6.2.4]
* NP439_06610: UvrD-helicase domain-containing protein [K03657; EC 5.6.2.4]
* NP439_07150: ATP-binding domain-containing protein [K03657; EC 5.6.2.4]
* pcrA (NP439_08065): DNA helicase PcrA [K03657; EC 5.6.2.4]
* NP439_17695: UvrD-helicase domain-containing protein [K03657; EC 5.6.2.4]
* recU (NP439_12995): recombination protein U [K03700]
* NP439_15790: PolC-type DNA polymerase III [K03763; EC 2.7.7.7]
* priA (NP439_16215): primosomal protein N' [K04066; EC 5.6.2.4]
* recR (NP439_00190): recombination protein RecR [K06187]
* recJ (NP439_12240): single-stranded-DNA-specific exonuclease [K07462; EC 3.1.-.-]
* dnaI (NP439_11710): primosomal protein DnaI [K11144]
* addA (NP439_11370): helicase-exonuclease AddAB subunit AddA [K16898; EC 5.6.2.4, 3.1.-.-]
* addB (NP439_11365): helicase-exonuclease AddAB subunit AddB [K16899; EC 5.6.2.4, 3.1.-.-]
